Pyridoxal 5'-phosphate salvage in Mycolicibacterium phlei DSM 43239 = CCUG 21000

Class: Cofactor metabolism. Proteins placed by automatic annotation (unreviewed entries).

Sub-pathway: pyridoxal 5'-phosphate from pyridoxine 5'-phosphate
Step 1 of 1: pyridoxal 5'-phosphate synthase (EC 1.4.3.5). Genes: pdxH (MPHL21000_19745, A0A5N5UV60)
  pyridoxine 5'-phosphate + O2 = pyridoxal 5'-phosphate + H2O2 [RHEA:15149]
  pyridoxamine 5'-phosphate + O2 + H2O = pyridoxal 5'-phosphate + H2O2 + NH4(+) [RHEA:15817]
